Organism: Pistricoccus aurantiacus CBA4606, genome GCF_007954585.1 (Gammaproteobacteria); 9 of 9 orthologous groups of one pathway present.

- LpxA, Acyl-[acyl carrier protein]--UDP-N-acetylglucosamine O-acyltransferase (COG1043; EC 2.3.1.129): FGL86_RS06695 (WP_147183852.1, 255 aa)
- LpxC, UDP-3-O-acyl-N-acetylglucosamine deacetylase (COG0774; EC 3.5.1.108): FGL86_RS14555 (WP_147185278.1, 307 aa)
- LpxD, UDP-3-O-[3-hydroxymyristoyl] glucosamine N-acyltransferase (COG1044; EC 2.3.1.191): FGL86_RS06685 (WP_147183850.1, 361 aa), FGL86_RS07405 (WP_147183972.1, 216 aa)
- LpxB, Lipid A disaccharide synthetase (COG0763; EC 2.4.1.182): FGL86_RS06700 (WP_147183853.1, 425 aa)
- LpxK, Tetraacyldisaccharide-1-P 4'-kinase (Lipid A 4'-kinase) (COG1663; EC 2.7.1.130): FGL86_RS14490 (WP_147185255.1, 341 aa)
- KdsA, 3-deoxy-D-manno-octulosonic acid (KDO) 8-phosphate synthase (COG2877; EC 2.5.1.55): FGL86_RS01975 (WP_147183027.1, 283 aa)
- KdsB, CMP-2-keto-3-deoxyoctulosonic acid synthetase (COG1212; EC 2.7.7.38): FGL86_RS14480 (WP_147185252.1, 260 aa)
- KdtA, 3-deoxy-D-manno-octulosonic-acid transferase (COG1519; EC 2.4.99.12;EC 2.4.99.13): FGL86_RS04365 (WP_147183450.1, 424 aa)
- LpxP, Palmitoleoyl-ACP: Kdo2-lipid-IV acyltransferase (COG1560; EC 2.3.1.242): FGL86_RS09485 (WP_147184334.1, 303 aa), FGL86_RS09955 (WP_147184420.1, 310 aa)

Pathway or system: Lipid A biosynthesis.
